Organism: Ananas comosus
Source: MapMan bin assignment (PLAZA 5.0)

Genes assigned to this bin (4):
- Aco013802
- Aco014832
- Aco019427
- LOC109728304 (BAG family molecular chaperone regulator 4)

MapMan bin: Protein homeostasis > protein quality control > cytosolic  Hsp70 chaperone system > nucleotide exchange factor (BAG)
Identifier: 19.1.5.4
Parent bin: Protein homeostasis > protein quality control > cytosolic  Hsp70 chaperone system
